NAD(+) biosynthesis in Aspergillus thermomutatus

Class: Cofactor biosynthesis. Proteins placed by automatic annotation (unreviewed entries).

Sub-pathway: NAD(+) from nicotinamide D-ribonucleotide
Step 1 of 1: nicotinamide-nucleotide adenylyltransferase (EC 2.7.7.1). Genes: CDV56_108548 (A0A397H724)
  beta-nicotinamide D-ribonucleotide + ATP + H(+) = diphosphate + NAD(+) [RHEA:21360]

Sub-pathway: nicotinate D-ribonucleotide from nicotinate
Step 1 of 1: nicotinate phosphoribosyltransferase (EC 6.3.4.21). Genes: CDV56_102531 (A0A397G702)
  5-phospho-alpha-D-ribose 1-diphosphate + nicotinate + ATP + H2O = nicotinate beta-D-ribonucleotide + ADP + phosphate + diphosphate [RHEA:36163]

Sub-pathway: quinolinate from L-kynurenine
Step 1 of 3: kynurenine 3-monooxygenase (EC 1.14.13.9). Genes: BNA4 (CDV56_104946, A0A397GKR7)
  L-kynurenine + NADPH + O2 + H(+) = 3-hydroxy-L-kynurenine + NADP(+) + H2O [RHEA:20545]
Step 2 of 3: kynureninase (EC 3.7.1.3). Genes: BNA52 (CDV56_106705, A0A397HPR2)
  L-kynurenine + H2O = anthranilate + L-alanine + H(+) [RHEA:16813]
  3-hydroxy-L-kynurenine + H2O = 3-hydroxyanthranilate + L-alanine + H(+) [RHEA:25143]
Step 2 of 3: kynureninase (EC 3.7.1.3). Genes: BNA51 (CDV56_108402, A0A397HTU3)
  3-hydroxy-L-kynurenine + H2O = 3-hydroxyanthranilate + L-alanine + H(+) [RHEA:25143]
  L-kynurenine + H2O = anthranilate + L-alanine + H(+) [RHEA:16813]
Step 3 of 3: 3-hydroxyanthranilate 3,4-dioxygenase (EC 1.13.11.6). Genes: BNA12 (CDV56_101245, A0A397G497), BNA11 (CDV56_108507, A0A397HL63)
  3-hydroxyanthranilate + O2 = (2Z,4Z)-2-amino-3-carboxymuconate 6-semialdehyde [RHEA:17953]

Sub-pathway: nicotinate D-ribonucleotide from quinolinate
Step 1 of 1: nicotinate-nucleotide diphosphorylase (carboxylating) (EC 2.4.2.19). Genes: CDV56_104272 (A0A397GSU6)
  nicotinate beta-D-ribonucleotide + CO2 + diphosphate = quinolinate + 5-phospho-alpha-D-ribose 1-diphosphate + 2 H(+) [RHEA:12733]

Sub-pathway: deamido-NAD(+) from nicotinate D-ribonucleotide
Step 1 of 1: nicotinate-nucleotide adenylyltransferase (EC 2.7.7.18); nicotinamide-nucleotide adenylyltransferase (EC 2.7.7.1). Genes: CDV56_105889 (A0A397GB61)
  nicotinate beta-D-ribonucleotide + ATP + H(+) = deamido-NAD(+) + diphosphate [RHEA:22860]
  beta-nicotinamide D-ribonucleotide + ATP + H(+) = diphosphate + NAD(+) [RHEA:21360]

Sub-pathway: NAD(+) from deamido-NAD(+) (L-Gln route)
Step 1 of 1: NAD(+) synthase (glutamine-hydrolyzing) (EC 6.3.5.1). Genes: QNS1 (CDV56_107335, A0A397GUK2)
  deamido-NAD(+) + L-glutamine + ATP + H2O = L-glutamate + AMP + diphosphate + NAD(+) + H(+) [RHEA:24384]
